MapMan bin: Redox homeostasis > tocopherol biosynthesis > 4-hydroxyphenylpyruvate dioxygenase (HPPD)
Species: Zostera marina
Database: MapMan bin assignment (PLAZA 5.0)
Identifier: 10.6.2
Parent bin: Redox homeostasis > tocopherol biosynthesis

Genes assigned to this bin (1):
- Zosma06g18900
